Cell cycle organisation > cell cycle control > cyclin-dependent regulation > cyclin-dependent protein kinase complex > catalytic component CDKA
Populus trichocarpa, MapMan bin assignment (PLAZA 5.0)

Identifier: 13.1.1.2.1
Parent bin: Cell cycle organisation > cell cycle control > cyclin-dependent regulation > cyclin-dependent protein kinase complex

Genes assigned to this bin (1):
- LOC7472581 (cell division control protein 2 homolog A)
